Organism: Olea europaea
Source: MapMan bin assignment (PLAZA 5.0)

Genes assigned to this bin (2):
- Oeu026639.2
- Oeu013884.1

MapMan bin: Vesicle trafficking > endocytic trafficking > ESCRT-mediated sorting > ESCRT-III complex > associated component FREE1
Identifier: 22.4.1.3.7
Parent bin: Vesicle trafficking > endocytic trafficking > ESCRT-mediated sorting > ESCRT-III complex
